Amino acid metabolism > biosynthesis > shikimate family > tryptophan > phosphoribosyanthranilate isomerase
Tripterygium wilfordii, MapMan bin assignment (PLAZA 5.0)

Identifier: 4.1.5.3.3
Parent bin: Amino acid metabolism > biosynthesis > shikimate family > tryptophan

Genes assigned to this bin (1):
- TWI09G1208
